UDP-alpha-D-xylose biosynthesis in Micromonospora radicis

Class: Nucleotide-sugar biosynthesis. Proteins placed by automatic annotation (unreviewed entries).

Other members. Genes: D2L64_23075 (A0A418MPD6)
